AGORA2 Massilioclostridium coli DSM 103344: genome-scale metabolic model of Massilioclostridium coli DSM 103344 (version 2.01)
AGORA2 reconstructs the metabolism of human-associated microbes: drafts from KBase/ModelSEED refined with the DEMETER pipeline (Heinken et al. 2023, PMID 36658342).

The model has 925 reactions, 894 metabolites and 441 genes. Metabolites by compartment: cytoplasm 718, extracellular 88, periplasm 88.
Reactions are grouped by the subsystem they have in other AGORA2 strains.

Subsystems (reactions, genes):
- Transport, periplasmatic: 182, 0
- Exchange/demand reaction: 96, 106
- Glycerophospholipid metabolism: 95, 10
- Nucleotide interconversion: 45, 22
- Fatty acid synthesis: 34, 5
- Cell wall biosynthesis: 30, 22
- Lipopolysaccharide biosynthesis: 30, 2
- Glycolysis/gluconeogenesis: 25, 20
- Pyrimidine synthesis: 22, 10
- Valine, leucine, and isoleucine metabolism: 18, 14
- Peptide metabolism: 18, 3
- Pentose phosphate pathway: 17, 13
- Ubiquinone and other terpenoid-quinone biosynthesis: 16, 0
- Pyruvate metabolism: 16, 22
- Methionine and cysteine metabolism: 15, 16
- NAD metabolism: 15, 12
- Terpenoid backbone biosynthesis: 15, 7
- Folate metabolism: 14, 10
- Arginine and proline metabolism: 13, 12
- Vitamin B12 metabolism: 12, 4
- Purine synthesis: 12, 12
- Glycine, serine, alanine, and threonine metabolism: 12, 12
- Starch and sucrose metabolism: 12, 6
- Histidine metabolism: 10, 10
- Phenylalanine metabolism: 10, 12
- Tryptophan metabolism: 9, 9
- Lysine metabolism: 8, 7
- CoA synthesis: 8, 6
- Citric acid cycle: 7, 7
- Alanine and aspartate metabolism: 7, 9
- Thiamine metabolism: 7, 5
- Pyrimidine catabolism: 7, 6
- Fructose and mannose metabolism: 7, 7
- Vitamin B6 metabolism: 5, 4
- Pentose and glucuronate interconversions: 5, 5
- Urea cycle: 5, 4
- Aminosugar metabolism: 5, 7
- Galactose metabolism: 5, 7
- Glutamate metabolism: 5, 12
- Purine catabolism: 4, 6
- Vitamin B2 metabolism: 4, 3
- Propanoate metabolism: 3, 5
- Fatty acid oxidation: 3, 5
- Respiration: 3, 1
- Biotin metabolism: 3, 3
- Cholesterol metabolism: 3, 2
- Heme synthesis: 3, 0
- Unassigned: 3, 3
- Nucleotide salvage pathway: 2, 3
- Glutathione metabolism: 2, 3
- Nucleotide sugar metabolism: 2, 2
- tRNA Charging: 2, 2
- Glyoxylate and dicarboxylate metabolism: 2, 5
- Tyrosine metabolism: 2, 4
- ROS detoxification: 2, 2
- Butanoate metabolism: 1, 1
- Benzoate degradation: 1, 2
- Miscellaneous: 1, 0
- Oxidative phosphorylation: 1, 1
- Histone phosphorylation: 1, 1
- Sulfur metabolism: 1, 3
- CoA catabolism: 1, 3
- Reactions with no subsystem: 1, 0